Pancreatic adenocarcinoma pathway
Bos taurus pathway, WikiPathways WP4263
This pathway was inferred from Homo sapiens pathway WP4263.gpml (WP4263_r142499) with a 98.0% conversion rate.
Classified as: disease pathway; pancreatic adenocarcinoma; pancreatic ductal cell; cancer pathway; phosphatidylinositol 3-kinase-Akt signaling pathway; Jak-Stat signaling pathway

Infiltrating ductal adenocarcinoma is the most common malignancy of the pancreas. When most investigators use the term 'pancreatic cancer' they are referring to pancreatic ductal adenocarcinoma (PDA). Normal duct epithelium progresses to infiltrating cancer through a series of histologically defined precursors, Pancreatic Intraepithelial Neoplasia (PanINs). The overexpression of HER-2/neu (ERBB2) and activating point mutations in the K-ras gene occur early, inactivation of the p16 gene (CDKN2A) at an intermediate stage, and the inactivation of p53, SMAD4, and BRCA2 occur relatively late. Activated K-ras engages multiple effector pathways. Although EGF receptors are conventionally regarded as upstream activators of RAS proteins, they can also act as RAS signal transducers via RAS-induced autocrine activation of the EGFR family ligands. Moreover, PDA shows extensive genomic instability and aneuploidy. Telomere attrition and mutations in p53 and BRCA2 are likely to contribute to these phenotypes. Inactivation of the SMAD4 tumor suppressor gene leads to loss of the inhibitory influence of the transforming growth factor-beta signaling pathway.

The progression of disease and associated mutations is defined based on the arrow at the top, from left to right.
Phosphorylation sites were added based on information from PhosphoSitePlus (R), www.phosphosite.org.

Steps of the pathway:
- Normal duct -> PanIN-1A (dashed line)
- PanIN-1A -> PanIN-1B (dashed line)
- PanIN-1B -> PanIN-2 (dashed line)
- PanIN-2 -> PanIN-3 (dashed line)
- PanIN-3 -> Adenocarcinoma (dashed line)
- (TGFB1, TGFB2, TGFB3) binds (TGFBR1 {P at Ser191, P at Ser187, P at Thr185, P at Thr186, P at Ser189}, TGFBR2 {P at Ser409, P at Ser213, P at Ser416})
- (TGFBR1 {P at Ser191, P at Ser187, P at Thr185, P at Thr186, P at Ser189}, TGFBR2 {P at Ser409, P at Ser213, P at Ser416}) -> (SMAD2 {P at Ser465, P at Ser467, P at Ser464}, SMAD3, SMAD4)
- (SMAD2 {P at Ser465, P at Ser467, P at Ser464}, SMAD3, SMAD4) -> Growth inhibition [nucleus] (dashed line)
- (TGFA, EGF) binds EGFR {P at Tyr1110, P at Tyr1016, P at Tyr1172, P at Tyr1197, P at Tyr1069, P at Tyr1092} [pancreatic ductal cell]
- (EGFR {P at Tyr1110, P at Tyr1016, P at Tyr1172, P at Tyr1197, P at Tyr1069, P at Tyr1092}, ERBB2 {P at Tyr877, P at Tyr1196, +, P at Tyr1222, P at Tyr1248}) -> JAK1 [pancreatic ductal cell]
- (EGFR {P at Tyr1110, P at Tyr1016, P at Tyr1172, P at Tyr1197, P at Tyr1069, P at Tyr1092}, ERBB2 {P at Tyr877, P at Tyr1196, +, P at Tyr1222, P at Tyr1248}) -> (PIK3CA, PIK3CB, PIK3CD, PIK3R1 {P at Ser608}, PIK3R2, PIK3R3) (dashed line)
- JAK1 [pancreatic ductal cell] -> (STAT1 {P at Tyr701, P at Ser727}, STAT3)
- (STAT1 {P at Tyr701, P at Ser727}, STAT3) drives transcription or translation of VEGFA [nucleus] (dashed line)
- VEGFA [nucleus] -> Angiogenesis [nucleus] (dashed line)
- (PIK3CA, PIK3CB, PIK3CD, PIK3R1 {P at Ser608}, PIK3R2, PIK3R3) -> PIP3 [pancreatic ductal cell]
- PIP3 [pancreatic ductal cell] -> (AKT1 {P at Ser473, P at Thr308}, AKT2, AKT3)
- (AKT1 {P at Ser473, P at Thr308}, AKT2, AKT3) -> MTOR {P at Ser1415, P at Ser2448} [pancreatic ductal cell]
- (AKT1 {P at Ser473, P at Thr308}, AKT2, AKT3) -> BCL2L1 [pancreatic ductal cell] (dashed line)
- (AKT1 {P at Ser473, P at Thr308}, AKT2, AKT3) -> (NFKB1, RELA) (dashed line)
- MTOR {P at Ser1415, P at Ser2448} [pancreatic ductal cell] -> (RPS6KB1 {P at Thr412, P at Ser394, P at Ser434}, RPS6KB2)
- BCL2L1 [pancreatic ductal cell] -> Cell survival [pancreatic ductal cell] (dashed line)
- (NFKB1, RELA) drives transcription or translation of Anti-apoptotic genes [nucleus] (dashed line)
- KRAS [pancreatic ductal cell] -> (PIK3CA, PIK3CB, PIK3CD, PIK3R1 {P at Ser608}, PIK3R2, PIK3R3)
- KRAS [pancreatic ductal cell] -> RALGDS [pancreatic ductal cell]
- KRAS [pancreatic ductal cell] -> (RAF1, ARAF, BRAF {P at Ser614})
- PIP3 [pancreatic ductal cell] -> ARHGEF6 [pancreatic ductal cell]
- PIP3 [pancreatic ductal cell] -> (AKT1, AKT2, AKT3)
- ARHGEF6 [pancreatic ductal cell] -> (RAC1, RAC2, RAC3)
- (RAC1, RAC2, RAC3) -> (PAK4, BUB1B, PAK1, PAK2, PAK3, PAK6, PAK5)
- (RAC1, RAC2, RAC3) -> (NFKB1, RELA)
- (PAK4, BUB1B, PAK1, PAK2, PAK3, PAK6, PAK5) -> Cytoskeleton remodeling [pancreatic ductal cell] (dashed line)
- (AKT1, AKT2, AKT3) -> (CHUK {P at Ser176}, IKBKB {P at Ser181}, IKBKG)
- (AKT1, AKT2, AKT3) -| BAD {P at Ser99, P at Ser134} [pancreatic ductal cell]
- (AKT1, AKT2, AKT3) -| CASP9 {P at Ser196} [pancreatic ductal cell]
- (CHUK {P at Ser176}, IKBKB {P at Ser181}, IKBKG) -> (NFKB1, RELA) (dashed line)
- BAD {P at Ser99, P at Ser134} [pancreatic ductal cell] -| BCL2L1 [pancreatic ductal cell]
- CASP9 {P at Ser196} [pancreatic ductal cell] -> Supressed apoptosis [pancreatic ductal cell] (dashed line)
- RALGDS [pancreatic ductal cell] -> (RALA, RALB)
- (RALA, RALB) -> RALBP1 [pancreatic ductal cell]
- (RALA, RALB) -> (PLD1, PLD2)
- RALBP1 [pancreatic ductal cell] -> (RAC1, RAC2, RAC3, CDC42)
- (RAC1, RAC2, RAC3, CDC42) -> (MAPK8, MAPK9, MAPK10)
- (MAPK8, MAPK9, MAPK10) drives transcription or translation of Proliferative genes [nucleus] (dashed line)
- Proliferative genes [nucleus] -> TGFA (dashed line)
- (PLD1, PLD2) -> PA [pancreatic ductal cell] (dashed line)
- (RAF1, ARAF, BRAF {P at Ser614}) -> (MAP2K1 {P at Ser218, P at Ser222}, MAP2K2 {P at Ser222, P at Ser226})
- (MAP2K1 {P at Ser218, P at Ser222}, MAP2K2 {P at Ser222, P at Ser226}) -> (MAPK1 {P at Tyr187, P at Thr185}, MAPK3 {P at Tyr204, P at Thr202})
- (MAP2K1 {P at Ser218, P at Ser222}, MAP2K2 {P at Ser222, P at Ser226}) -> (MAPK8, MAPK9, MAPK10)
- (MAPK1 {P at Tyr187, P at Thr185}, MAPK3 {P at Tyr204, P at Thr202}) drives transcription or translation of Proliferative genes [nucleus] (dashed line)
- (PRKCD, RIPK4) -| PEBP1 [pancreatic ductal cell]
- PEBP1 [pancreatic ductal cell] -| RAF1 [pancreatic ductal cell] (PMID 29436617)
- DUSP6 [pancreatic ductal cell] -| (MAPK1 {P at Tyr187, P at Thr185}, MAPK3 {P at Tyr204, P at Thr202}) (PMID 12759238)
- (BRCA2, RAD51) -> DS DNA break repair [nucleus]
- DNA damage [nucleus] -> TP53 [nucleus]
- TP53 [nucleus] drives transcription or translation of (CDKN1A, BAX, DDB2, GADD45A, GADD45B, GADD45G, BAK1, POLK)
- CDKN2A [nucleus] -| (CDK4, CDK6, CCND1)
- (CDK4, CDK6, CCND1) -> (RB1, E2F1, E2F2, E2F3)
- (RB1, E2F1, E2F2, E2F3) -> [G1/S cell cycle control] [nucleus] (dashed line)

Gene products (88): DUSP6, ARHGEF6, PRKCD, KRAS, RAC1, RAC2, RAC3, PAK4, BUB1B, PAK1, PAK2, PAK3, PAK6, PAK5, AKT1, AKT2, AKT3, CHUK, IKBKB, IKBKG, NFKB1, RELA, BAD, BCL2L1, CASP9, RAF1, MAP2K1, MAP2K2, MAPK1, MAPK3, RALGDS, RALA, RALB, PLD1, RALBP1, CDC42, PIK3CA, PIK3CB, PIK3CD, PIK3R1, PIK3R2, PIK3R3, ARAF, BRAF, MAPK8, MAPK9, MAPK10, TGFA, EGF, EGFR, ERBB2, MTOR, RPS6KB1, RPS6KB2, JAK1, STAT1, STAT3, VEGFA, TGFB1, TGFB2, TGFB3, TGFBR1, TGFBR2, SMAD2, SMAD3, SMAD4, BRCA2, RAD51, TP53, CDKN1A, BAX, DDB2, GADD45A, GADD45B, GADD45G, BAK1, POLK, CDKN2A, CDK4, CDK6, CCND1, RB1, E2F1, E2F2, E2F3, RIPK4, PEBP1, PLD2

Small molecules: PA, PIP3

Linked pathways: PI3K-Akt signaling; ERBB signaling pathway; Apoptosis; VEGF signaling pathway; G1/S cell cycle control; Cell cycle; TGFb signaling pathway
Diagram labels: Pancreatic ductal cell; Nucleus
References:
- EGFR autophosphorylation Reactome. URL https://reactome.org/content/detail/R-HSA-177934
- Qi ZH et al. (2018) RIPK4/PEBP1 axis promotes pancreatic cancer cell migration and invasion by activating RAF1/MEK/ERK signaling. Int J Oncol. PMID 29436617
- Hornbeck PV et al. (2015) PhosphoSitePlus, 2014: mutations, PTMs and recalibrations. Nucleic Acids Res. PMID 25514926
- Pancreatic cancer - Homo sapiens (human) KEGG. URL https://www.kegg.jp/entry/hsa05212
- Furukawa T et al. (2003) Potential tumor suppressive pathway involving DUSP6/MKP-3 in pancreatic cancer. Am J Pathol. PMID 12759238